Tricarboxylic acid cycle in Pseudomonas prosekii

Class: Carbohydrate metabolism. Proteins placed by automatic annotation (unreviewed entries).

Sub-pathway: succinate from succinyl-CoA (ligase route)
Step 1 of 1: succinate--CoA ligase (ADP-forming) (EC 6.2.1.5); succinate--CoA ligase (GDP-forming) (EC 6.2.1.4). Genes: sucC (CS078_19520, A0A1H1Q6H6), sucD (CS078_19525, A0A2U2DC94)
  succinate + ATP + CoA = succinyl-CoA + ADP + phosphate [RHEA:17661]
  GTP + succinate + CoA = succinyl-CoA + GDP + phosphate [RHEA:22120]

Sub-pathway: fumarate from succinate (eukaryal route)
Step 1 of 1: succinate dehydrogenase (EC 1.3.5.1). Genes: CS078_19495 (A0A1H1Q7G7)
  a quinone + succinate = fumarate + a quinol [RHEA:40523]

Sub-pathway: (S)-malate from fumarate
Step 1 of 1: fumarate hydratase (EC 4.2.1.2). Genes: aspA (CS078_13895, A0A3L8CE76), fumC (CS078_15575, A0A3L8CJC3)
  (S)-malate = fumarate + H2O [RHEA:12460]

Sub-pathway: oxaloacetate from (S)-malate (quinone route)
Step 1 of 1: malate dehydrogenase (quinone) (EC 1.1.5.4). Genes: mqo (CS078_10940, A0A3L8CGZ8), mqo (CS078_24155, A0A3L8CZS7)
  (S)-malate + a quinone = a quinol + oxaloacetate [RHEA:46012]

Sub-pathway: isocitrate from oxaloacetate
Step 1 of 2: citrate synthase (unknown stereospecificity) (EC 2.3.3.16); citrate (Si)-synthase (EC 2.3.3.1). Genes: gltA (CS078_19480, A0A1H1Q7I2)
  oxaloacetate + acetyl-CoA + H2O = citrate + CoA + H(+) [RHEA:16845]
Step 1 of 2: citrate synthase (unknown stereospecificity) (EC 2.3.3.16); citrate (Si)-synthase (EC 2.3.3.1); 2-methylcitrate synthase (EC 2.3.3.5). Genes: CS078_23845 (A0A3L8CCN1)
  oxaloacetate + acetyl-CoA + H2O = citrate + CoA + H(+) [RHEA:16845]
  propanoyl-CoA + oxaloacetate + H2O = (2S,3S)-2-methylcitrate + CoA + H(+) [RHEA:23780]
Step 2 of 2: aconitate hydratase (EC 4.2.1.3). Genes: acnA (CS078_16695, A0A3L8CIA8)
  citrate = D-threo-isocitrate [RHEA:10336]
Step 2 of 2: aconitate hydratase (EC 4.2.1.3); 2-methylisocitrate dehydratase (EC 4.2.1.99). Genes: acnB (CS078_18490, A0A3L8CDA9)
  citrate = D-threo-isocitrate [RHEA:10336]
  (2S,3R)-3-hydroxybutane-1,2,3-tricarboxylate = 2-methyl-cis-aconitate + H2O [RHEA:17941]

Not placed at a step:
Other members. Genes: sdhD (CS078_19490, A0A1H1Q7H9)
